MapMan bin: Protein homeostasis > proteolysis > metallopeptidase activities > M8-class metalloprotease (Leishmanolysin)
Species: Lolium perenne
Database: MapMan bin assignment (PLAZA 5.0)
Identifier: 19.4.5.2
Parent bin: Protein homeostasis > proteolysis > metallopeptidase activities

Genes assigned to this bin (1):
- V3.Lp_chr4_0G6190
